Redox homeostasis > ascorbate-based redox regulation > plastidial ascorbate peroxidase (APX)
Physcomitrium patens, MapMan bin assignment (MapMan store resource 542)

Identifier: 10.5.3
Parent bin: Redox homeostasis > ascorbate-based redox regulation

Genes assigned to this bin (1):
- pp3c1_40650v3.1
